Organism: Paenibacillus baekrokdamisoli. Proteins placed by automatic annotation (unreviewed entries).

Sub-pathway: L-leucine from 3-methyl-2-oxobutanoate
Step 1 of 4: 2-isopropylmalate synthase (EC 2.3.3.13). Genes: leuA_2 (Back11_61750, A0A3G9J0Y1)
  3-methyl-2-oxobutanoate + acetyl-CoA + H2O = (2S)-2-isopropylmalate + CoA + H(+) [RHEA:21524]
Step 2 of 4: 3-isopropylmalate dehydratase (EC 4.2.1.33). Genes: leuC (Back11_10170, A0A3G9IN65), leuD (Back11_10180, A0A3G9J4L1)
  (2R,3S)-3-isopropylmalate = (2S)-2-isopropylmalate [RHEA:32287]
Step 3 of 4: 3-isopropylmalate dehydrogenase (EC 1.1.1.85). Genes: leuB (Back11_61790, A0A3G9JPR4)
  (2R,3S)-3-isopropylmalate + NAD(+) = 4-methyl-2-oxopentanoate + CO2 + NADH [RHEA:32271]
Step 4 of 4: branched-chain-amino-acid transaminase (EC 2.6.1.42). Genes: ilvE (Back11_06170, A0A3G9IM23)
  L-isoleucine + 2-oxoglutarate = (S)-3-methyl-2-oxopentanoate + L-glutamate [RHEA:24801]
  L-valine + 2-oxoglutarate = 3-methyl-2-oxobutanoate + L-glutamate [RHEA:24813]
  L-leucine + 2-oxoglutarate = 4-methyl-2-oxopentanoate + L-glutamate [RHEA:18321]
Step 4 of 4: branched-chain-amino-acid transaminase (EC 2.6.1.42). Genes: ilvK (Back11_18420, A0A3G9INP3)
  L-valine + 2-oxoglutarate = 3-methyl-2-oxobutanoate + L-glutamate [RHEA:24813]
  L-isoleucine + 2-oxoglutarate = (S)-3-methyl-2-oxopentanoate + L-glutamate [RHEA:24801]
  L-leucine + 2-oxoglutarate = 4-methyl-2-oxopentanoate + L-glutamate [RHEA:18321]

Not placed at a step:
Other members. Genes: leuA_1 (Back11_58760, A0A3G9JF51)

Pathway: L-leucine biosynthesis (amino-acid biosynthesis) in Paenibacillus baekrokdamisoli.
